# ABC transporters - Lawsonia intracellularis N343
KEGG pathway lir02010
Organism: Lawsonia intracellularis N343 (Prokaryotes > Bacteria > Thermodesulfobacteriota > Lawsonia)
Projected from a reference pathway through KEGG orthologs, so not all of it need apply to this organism.
Class: Environmental Information Processing > Membrane transport

Interactions and regulation (reference wiring, genes placed by orthology):
Orthophosphate is linked to the complex of pstB + pstA + pstC + LAW_01066 [pstS] (relation type not given).
L-Glutamine is linked to the complex of glnP_2 + glnH (relation type not given).
Lipopolysaccharide is linked to the complex of LAW_00482 [wzt] + LAW_30006 [wzm] (relation type not given).
Spermidine/Putrescine is linked to the complex of potA + potB + potC + potD (relation type not given).
Lipoprotein is linked to the complex of LAW_01063 [lolD] + lolC (relation type not given).
Lipopolysaccharide is linked to the complex of LAW_00470 [lptB] + LAW_00910 [lptG] + LAW_00911 [lptF] (relation type not given).
Heme is linked to the complex of LAW_00988 [ccmA] + ccmB + ccmC (relation type not given).
L-Valine/L-Leucine/L-Isoleucine is linked to the complex of livF/LAW_00347 [livF] + livG/LAW_00348 [livG] + livM/LAW_00349 [livM] + livH/LAW_00350 [livH] + LAW_00351 [livK]/LAW_00510 [livK] (relation type not given).
Phospholipid is linked to the complex of LAW_00237 [mlaF]/LAW_01084 [mlaF] + LAW_00236 [mlaE]/LAW_01085 [mlaE] + LAW_00239 [mlaC] + LAW_00238 [mlaD]/LAW_01083 [mlaD] (relation type not given).
Cobalt ion is linked to the complex of cbiQ_2 + cbiM + LAW_00890 [cbiO] (relation type not given).
Nickel is linked to the complex of cbiQ_2 + cbiM + LAW_00890 [cbiO] (relation type not given).
Biotin is linked to the complex of cbiQ_1 + cbiO + LAW_01217 [bioY] (relation type not given).
Biotin is linked to LAW_01217 [bioY] (relation type not given).
sn-Glycerol 3-phosphate is linked to the complex of LAW_00075 [ugpC] + LAW_00078 [ugpE] + LAW_00077 [ugpA] + LAW_00076 [ugpB] (relation type not given).

Genes:
potD (LAW_00862): spermidine/putrescine-binding periplasmic protein [K11069]
potC (LAW_00861): spermidine/putrescine ABC transporter membrane protein [K11070]
potB (LAW_00860): spermidine/putrescine ABC transport system, permease protein [K11071]
potA (LAW_00859): putrescine/spermidine ABC transporter ATPase [K11072; EC 7.6.2.11]
LAW_00239: toluene tolerance family protein [K07323]
LAW_00238: mammalian cell entry related domain-containing protein [K02067]
LAW_01083: mammalian cell entry domain-containing protein [K02067]
LAW_00236: ABC-type transporter, permease component [K02066]
LAW_01085: ABC transporter, permease protein [K02066]
LAW_00237: ABC-type transporter, ATP binding protein [K02065]
LAW_01084: ABC transporter ATP-binding protein [K02065]
LAW_00076: extracellular solute-binding protein [K05813]
LAW_00077: binding-protein-dependent transport system inner membrane component [K05814]
LAW_00078: binding-protein-dependent transport system inner membrane component [K05815]
LAW_00075: ABC transporter ATP-binding protein [K05816; EC 7.6.2.10]
LAW_01066: phosphate-binding protein [K02040]
pstC (LAW_01067): phosphate transporter permease PstC [K02037]
pstA (LAW_01068): phosphate ABC transporter, permease [K02038]
pstB (LAW_01069): phosphate ABC transporter ATP-binding protein [K02036; EC 7.3.2.1]
glnH (LAW_00780): amino acid ABC transporter substrate-binding protein [K10036]
glnP_2 (LAW_00779): ABC-type amino acid transport system, permease component [K10037]
LAW_00351: hypothetical protein [K01999]
LAW_00510: branched chain amino acid ABC transporter, periplasmic amino acid-binding protein [K01999]
LAW_00350: branched chain amino acid ABC transporter, permease protein [K01997]
livH (LAW_00511): branched chain amino acid ABC transporter, permease [K01997]
LAW_00349: branched chain amino acid ABC transporter, permease protein [K01998]
livM (LAW_00512): branched chain amino acid ABC transporter, permease [K01998]
LAW_00348: ABC transporter [K01995]
livG (LAW_00513): branched chain amino acid ABC transporter, ATP-binding protein [K01995]
LAW_00347: ABC transporter [K01996]
livF (LAW_00514): branched chain amino acid ABC transporter, ATP-binding protein [K01996]
cbiM (LAW_00892): cobalamin (vitamin B12) biosynthesis CbiM protein [K02007]
cbiQ_2 (LAW_00891): cobalt ABC transporter, permease protein [K02008]
LAW_00890: cobalt ABC-type transporter, ATP-binding protein [K02006]
LAW_00893: hypothetical protein [K16915]
LAW_01217: BioY family protein [K03523]
cbiQ_1 (LAW_01215): cobalt ABC transporter permease [K16783]
cbiO (LAW_01216): cobalt ABC transporter ATPase [K16784; EC 7.6.2.-]
LAW_30006: ABC-2 type transporter [K09690]
LAW_00482: ABC transporter-like protein [K09691; EC 7.5.2.14]
lolC (LAW_01064): Lipoprotein releasing system, transmembrane protein, LolC/E family [K09808]
LAW_01063: ABC transporter family protein [K09810; EC 7.6.2.-]
ccmC (LAW_00986): cytochrome c assembly protein [K02195]
ccmB (LAW_00987): cytochrome c-biogenesis protein CcmB [K02194]
LAW_00988: ABC transporter [K02193; EC 7.6.2.5]
LAW_00911: permease, YjgP/YjgQ family protein [K07091]
LAW_00910: permease, YjgP/YjgQ family protein [K11720]
LAW_00470: ABC transporter ATPase [K06861; EC 7.5.2.5]
LAW_00898: ABC transporter ATP-binding protein/permease [K11085; EC 7.5.2.6]
